Organism: Paucilactobacillus oligofermentans DSM 15707, genome GCF_900015005.1 (Bacilli); 3 of 11 orthologous groups of one pathway present.

- IlvB, Acetolactate synthase large subunit (COG0028; EC 2.2.1.6): LACOL_RS03440 (WP_057889597.1, 559 aa)
  2 pyruvate + H(+) = (2S)-2-acetolactate + CO2
- IlvE, Branched-chain amino acid aminotransferase (COG0115; EC 2.6.1.42): LACOL_RS06825 (WP_057889318.1, 344 aa)
  L-leucine + 2-oxoglutarate = 4-methyl-2-oxopentanoate + L-glutamate
- AspB, Alanine aminotransferase (COG0436; EC 2.6.1.2): LACOL_RS01960 (WP_112278646.1, 398 aa), LACOL_RS02015 (WP_057889848.1, 390 aa), LACOL_RS03135 (WP_057889652.1, 390 aa)
  L-alanine + 2-oxoglutarate = pyruvate + L-glutamate
Not found in this genome: IlvA (COG1171), IlvH (COG0440), IlvC (COG0059), IlvD (COG0129), LeuA (COG0119), LeuC (COG0065), LeuD (COG0066), TyrB (COG1448)

Pathway or system: Isoleucine, leucine, valine biosynthesis.
